# Lipopolysaccharide biosynthesis - Jejuibacter calystegiae
KEGG pathway izh00540
Organism: Jejuibacter calystegiae (Prokaryotes > Bacteria > Enterobacteria > Jejuibacter)
The steps and any description are KEGG's general ones. This genome's genes are matched to them by orthology.
Class: Metabolism > Glycan biosynthesis and metabolism

[KDO2-lipid A biosynthesis, Raetz pathway, LpxL-LpxM type (module M00060, complete in this genome)]
1) UDP-N-acetyl-alpha-D-glucosamine => UDP-3-O-(3-hydroxytetradecanoyl)-N-acetylglucosamine. (3R)-3-Hydroxytetradecanoyl-[acyl-carrier protein] + UDP-N-acetyl-alpha-D-glucosamine <=> Acyl-carrier protein + UDP-3-O-(3-hydroxytetradecanoyl)-N-acetylglucosamine (R04567, EC 2.3.1.129). Catalysed by UDP-N-acetylglucosamine acyltransferase: lpxA (FEM41_10060).
2) UDP-3-O-(3-hydroxytetradecanoyl)-N-acetylglucosamine => UDP-3-O-(3-hydroxytetradecanoyl)-D-glucosamine. UDP-3-O-(3-hydroxytetradecanoyl)-N-acetylglucosamine + H2O <=> UDP-3-O-(3-hydroxytetradecanoyl)-D-glucosamine + Acetate (R04587, EC 3.5.1.108). Catalysed by UDP-3-O-[3-hydroxymyristoyl] N-acetylglucosamine deacetylase: lpxC (FEM41_09535).
3) UDP-3-O-(3-hydroxytetradecanoyl)-D-glucosamine => UDP-2,3-bis(3-hydroxytetradecanoyl)glucosamine. UDP-3-O-(3-hydroxytetradecanoyl)-D-glucosamine + (3R)-3-Hydroxytetradecanoyl-[acyl-carrier protein] <=> UDP-2,3-bis(3-hydroxytetradecanoyl)glucosamine + Acyl-carrier protein (R04550, EC 2.3.1.191). Catalysed by UDP-3-O-[3-hydroxymyristoyl] glucosamine N-acyltransferase: lpxD (FEM41_10050).
4) UDP-2,3-bis(3-hydroxytetradecanoyl)glucosamine => Lipid X. UDP-2,3-bis(3-hydroxytetradecanoyl)glucosamine + H2O <=> UMP + Lipid X (R04549, EC 3.6.1.54). Catalysed by UDP-2,3-diacylglucosamine hydrolase: lpxH (FEM41_11610).
5) UDP-2,3-bis(3-hydroxytetradecanoyl)glucosamine + Lipid X => Lipid A disaccharide. UDP-2,3-bis(3-hydroxytetradecanoyl)glucosamine + Lipid X <=> UDP + Lipid A disaccharide (R04606, EC 2.4.1.182). Catalysed by lipid-A-disaccharide synthase: lpxB (FEM41_10065).
6) Lipid A disaccharide => 2,3,2'3'-Tetrakis(3-hydroxytetradecanoyl)-D-glucosaminyl-1,6-beta-D-glucosamine 1,4'-bisphosphate. ATP + Lipid A disaccharide <=> ADP + 2,3,2'3'-Tetrakis(3-hydroxytetradecanoyl)-D-glucosaminyl-1,6-beta-D-glucosamine 1,4'-bisphosphate (R04657, EC 2.7.1.130). Catalysed by tetraacyldisaccharide 4'-kinase: lpxK (FEM41_14400).
7) 2,3,2'3'-Tetrakis(3-hydroxytetradecanoyl)-D-glucosaminyl-1,6-beta-D-glucosamine 1,4'-bisphosphate => 3-Deoxy-D-manno-octulosonyl-lipid IV(A). 2,3,2'3'-Tetrakis(3-hydroxytetradecanoyl)-D-glucosaminyl-1,6-beta-D-glucosamine 1,4'-bisphosphate + CMP-3-deoxy-D-manno-octulosonate <=> 3-Deoxy-D-manno-octulosonyl-lipid IV(A) + CMP (R04658, EC 2.4.99.12). Catalysed by 3-deoxy-D-manno-octulosonic-acid transferase: FEM41_06060.
8) 3-Deoxy-D-manno-octulosonyl-lipid IV(A) => KDO2-lipid IVA. 3-Deoxy-D-manno-octulosonyl-lipid IV(A) + CMP-3-deoxy-D-manno-octulosonate <=> KDO2-lipid IVA + CMP (R05074, EC 2.4.99.13). Catalysed by 3-deoxy-D-manno-octulosonic-acid transferase: FEM41_06060.
9) KDO2-lipid IVA => Lauroyl-KDO2-lipid IV(A). Dodecanoyl-[acyl-carrier protein] + KDO2-lipid IVA <=> Lauroyl-KDO2-lipid IV(A) + Acyl-carrier protein (R05146, EC 2.3.1.241). Catalysed by Kdo2-lipid IVA lauroyltransferase/acyltransferase: lpxL (FEM41_15400).
10) Lauroyl-KDO2-lipid IV(A) => KDO2-lipid A. Tetradecanoyl-[acp] + Lauroyl-KDO2-lipid IV(A) <=> KDO2-lipid A + Acyl-carrier protein (R05075, EC 2.3.1.243). Catalysed by lauroyl-Kdo2-lipid IVA myristoyltransferase: msbB (FEM41_20330).

[Further reactions]
  1-Dephospho-KDO2-lipid A => 1-PEtN-KDO2-lipid A. Phosphatidylethanolamine + 1-Dephospho-KDO2-lipid A <=> Diacylglycerol + 1-PEtN-KDO2-lipid A (R12202, EC 2.7.8.43). Catalysed by lipid A ethanolaminephosphotransferase: eptA (FEM41_16475).
  Lipid IIA => Lipid IIB. Palmitoylphosphatidylcholine + Lipid IIA <=> 2-Acyl-sn-glycero-3-phosphocholine + Lipid IIB (R12206, EC 2.3.1.251). Catalysed by lipid IVA palmitoyltransferase: FEM41_13060.
  2,3,2'3'-Tetrakis(3-hydroxytetradecanoyl)-D-glucosaminyl-1,6-beta-D-glucosamine 1,4'-bisphosphate => Lipid IVB. Palmitoylphosphatidylcholine + 2,3,2'3'-Tetrakis(3-hydroxytetradecanoyl)-D-glucosaminyl-1,6-beta-D-glucosamine 1,4'-bisphosphate <=> 2-Acyl-sn-glycero-3-phosphocholine + Lipid IVB (R12187, EC 2.3.1.251). Catalysed by lipid IVA palmitoyltransferase: FEM41_13060.
  Deacyl-lipid IVA => Deacyl-lipid IVB. Palmitoylphosphatidylcholine + Deacyl-lipid IVA <=> 2-Acyl-sn-glycero-3-phosphocholine + Deacyl-lipid IVB (R12200, EC 2.3.1.251). Catalysed by lipid IVA palmitoyltransferase: FEM41_13060.
  KDO2-lipid IVA => (9Z)-Hexadec-9-enoyl-KDO2-lipid IV(A). Hexadecenoyl-[acyl-carrier protein] + KDO2-lipid IVA <=> (9Z)-Hexadec-9-enoyl-KDO2-lipid IV(A) + Acyl-carrier protein (R10906, EC 2.3.1.242). Catalysed by KDO2-lipid IV(A) palmitoleoyltransferase: lpxP (FEM41_10605).
  (9Z)-Hexadec-9-enoyl-KDO2-lipid IV(A) => Palmitoleoyl-myristoyl-KDO2-lipid A. Tetradecanoyl-[acp] + (9Z)-Hexadec-9-enoyl-KDO2-lipid IV(A) <=> Palmitoleoyl-myristoyl-KDO2-lipid A + Acyl-carrier protein (R12197, EC 2.3.1.243). Catalysed by lauroyl-Kdo2-lipid IVA myristoyltransferase: msbB.
  KDO2-lipid A => KDO2-lipid A 1-diphosphate. di-trans,poly-cis-Undecaprenyl diphosphate + KDO2-lipid A <=> di-trans,poly-cis-Undecaprenyl phosphate + KDO2-lipid A 1-diphosphate (R11186, EC 2.7.4.29). Catalysed by Kdo2-lipid A phosphotransferase: FEM41_21980.
  KDO2-lipid A => PEtN-KDO2-lipid A. Phosphatidylethanolamine + KDO2-lipid A <=> 1,2-Diacyl-sn-glycerol + PEtN-KDO2-lipid A (R11204, EC 2.7.8.42). Catalysed by KDO II ethanolaminephosphotransferase: eptB (FEM41_04390).
  KDO2-lipid A => KDO2-lipid A 1-(2-aminoethyl diphosphate). Phosphatidylethanolamine + KDO2-lipid A <=> Diacylglycerol + KDO2-lipid A 1-(2-aminoethyl diphosphate) (R11555, EC 2.7.8.43). Catalysed by lipid A ethanolaminephosphotransferase: eptA.
  KDO2-lipid A 1-(2-aminoethyl diphosphate) => KDO2-lipid A 1,4'-bis(2-aminoethyl diphosphate). Phosphatidylethanolamine + KDO2-lipid A 1-(2-aminoethyl diphosphate) <=> Diacylglycerol + KDO2-lipid A 1,4'-bis(2-aminoethyl diphosphate) (R11557, EC 2.7.8.43). Catalysed by lipid A ethanolaminephosphotransferase: eptA.
  KDO2-lipid A => (S)-2-Hydroxymyristate-modified lipid A. KDO2-lipid A + 2-Oxoglutarate + Oxygen <=> (S)-2-Hydroxymyristate-modified lipid A + Succinate + CO2 (R12210, EC 1.14.11.-). Catalysed by beta-hydroxylase: lpxO (FEM41_24190).
  KDO2-lipid A => C16-KDO2-lipid A. Palmitoylphosphatidylcholine + KDO2-lipid A <=> 2-Acyl-sn-glycero-3-phosphocholine + C16-KDO2-lipid A (R12211, EC 2.3.1.251). Catalysed by lipid IVA palmitoyltransferase: FEM41_13060.
  Octadecanoyl-[acyl-carrier protein] + H. pylori KDO2-lipid IVA <=> Stearoyl-KDO2-lipid IVA + Acyl-carrier protein (R12193, EC 2.3.1.-). Catalysed by Kdo2-lipid IVA lauroyltransferase/acyltransferase: lpxL.
  3-Deoxy-D-manno-octulosonyl-lipid IV(A) + CMP-3-deoxy-D-manno-octulosonate <=> Di[3-deoxy-D-manno-octulosonyl]-lipid IV(A) + CMP (R06285, EC 2.4.99.13). Catalysed by 3-deoxy-D-manno-octulosonic-acid transferase: FEM41_06060.

[Other genes on the map]
  rfaC (FEM41_06105): lipopolysaccharide heptosyltransferase RfaC [K02841; EC 2.4.99.23]
  rfaF (FEM41_06110): ADP-heptose--LPS heptosyltransferase RfaF [K02843; EC 2.4.99.24]
  rfaP (FEM41_06075): lipopolysaccharide core heptose(I) kinase RfaP [K02848; EC 2.7.1.235]
  cptA (FEM41_06380): phosphoethanolamine transferase CptA [K19353; EC 2.7.8.-]
  rfaQ (FEM41_06065): lipopolysaccharide core heptosyltransferase RfaQ [K02849; EC 2.4.99.25]
  FEM41_06130: glycosyltransferase [K19354; EC 2.4.1.-]
  rfaY (FEM41_06090): lipopolysaccharide core heptose(II) kinase RfaY [K02850; EC 2.7.1.-]
  FEM41_06070: glycosyltransferase family 4 protein [K02844; EC 2.4.1.-]
  FEM41_06080: lipopolysaccharide 1,3-galactosyltransferase [K03275; EC 2.4.1.-]
  FEM41_06085: lipopolysaccharide 1,2-glucosyltransferase [K03276; EC 2.4.1.-]
  FEM41_06095: glycosyltransferase [K03280; EC 2.4.1.56]
  rfaL (FEM41_06100): O-antigen ligase RfaL [K02847; EC 2.4.99.26]

[Modules complete in this genome]
  KDO2-lipid A biosynthesis, Raetz pathway, LpxL-LpxM type (M00060)
